Entner-Doudoroff pathway in Marinobacter santoriniensis NKSG1

Class: Carbohydrate metabolism. Proteins placed by automatic annotation (unreviewed entries).

Member: phosphogluconate dehydratase (EC 4.2.1.12). Genes: edd (MSNKSG1_07678, M7D4R8)
  6-phospho-D-gluconate = 2-dehydro-3-deoxy-6-phospho-D-gluconate + H2O [RHEA:17277]
